Lysine degradation - Mycolicibacterium wolinskyi str. Jessa 2025
KEGG pathway mwj00310
Organism: Mycolicibacterium wolinskyi str. Jessa 2025
Genes are placed on KEGG's reference pathway by orthology. The organism may not use every step.
Only part of this genome's gene assignments is listed here.
Class: Metabolism > Amino acid metabolism

Reactions
5-Aminopentanoate <=> 5-Oxopentanoate. 5-Aminopentanoate + 2-Oxoglutarate <=> 5-Oxopentanoate + L-Glutamate (R02274, EC 2.6.1.48). Catalysed by 4-aminobutyrate aminotransferase / (S)-3-amino-2-methylpropionate transaminase / 5-aminovalerate transaminase: gabT (ACOI2T_20445), gabT (ACOI2T_25845), gabT (ACOI2T_33120).
Crotonoyl-CoA => (S)-3-Hydroxybutanoyl-CoA. (S)-3-Hydroxybutanoyl-CoA <=> Crotonoyl-CoA + H2O (R03026, EC 4.2.1.17). Catalysed by 3-hydroxyacyl-CoA dehydrogenase / enoyl-CoA hydratase / 3-hydroxybutyryl-CoA epimerase: ACOI2T_05510.
(S)-3-Hydroxybutanoyl-CoA <=> Acetoacetyl-CoA. (S)-3-Hydroxybutanoyl-CoA + NAD+ <=> Acetoacetyl-CoA + NADH + H+ (R01975, EC 1.1.1.35). Catalysed by 3-hydroxyacyl-CoA dehydrogenase / enoyl-CoA hydratase / 3-hydroxybutyryl-CoA epimerase: ACOI2T_05510.
Enzyme N6-(dihydrolipoyl)lysine => Enzyme N6-(lipoyl)lysine. Enzyme N6-(dihydrolipoyl)lysine + NAD+ <=> Enzyme N6-(lipoyl)lysine + NADH + H+ (R07618, EC 1.8.1.4). Catalysed by dihydrolipoyl dehydrogenase: lpdA (ACOI2T_31410).
